Glycogen biosynthesis in Homoserinimonas hongtaonis

Class: Glycan biosynthesis. Proteins placed by automatic annotation (unreviewed entries).

Member: glucose-1-phosphate adenylyltransferase (EC 2.7.7.27). Genes: glgC (DF220_01535, A0A2U1SYG4)
  alpha-D-glucose 1-phosphate + ATP + H(+) = ADP-alpha-D-glucose + diphosphate [RHEA:12120]
Other members. Genes: glgB (DF220_03670, A0A2U1SZH5)
